Arginine biosynthesis - Larus michahellis (yellow-legged gull)
KEGG pathway lmic00220
Organism: Larus michahellis (yellow-legged gull) (Eukaryotes > Animals > Birds > other Neoaves)
Derived from the reference map by orthology, which does not show that the pathway is active here.
Only part of this genome's gene assignments is listed here.
Class: Metabolism > Amino acid metabolism

[Urea cycle (module M00029, partly present)]
1. Ammonia => Carbamoyl phosphate. 2 ATP + Ammonia + CO2 + H2O <=> 2 ADP + Orthophosphate + Carbamoyl phosphate (R00149, EC 6.3.4.16). Catalysed by carbamoyl-phosphate synthase (ammonia): CPS1 (141746294).
2. Carbamoyl phosphate + L-Ornithine => L-Citrulline. Carbamoyl phosphate + L-Ornithine <=> Orthophosphate + L-Citrulline (R01398, EC 2.1.3.3). Catalysed by ornithine carbamoyltransferase: OTC (141737885).
3. L-Citrulline + L-Aspartate => N-(L-Arginino)succinate. ATP + L-Citrulline + L-Aspartate <=> AMP + Diphosphate + N-(L-Arginino)succinate (R01954, EC 6.3.4.5). Catalysed by argininosuccinate synthase: ASS1 (141751666).
4. N-(L-Arginino)succinate => L-Arginine + Fumarate. Reaction R01086.
5. L-Arginine => L-Ornithine + Urea. L-Arginine + H2O <=> L-Ornithine + Urea (R00551, EC 3.5.3.1). Catalysed by arginase: ARG2 (141742486).

[Ornithine-ammonia cycle (module M00978, partly present)]
1. Ammonia => L-Glutamine. ATP + L-Glutamate + Ammonia <=> ADP + Orthophosphate + L-Glutamine (R00253, EC 6.3.1.2). Catalysed by glutamine synthetase: GLUL (141747851), 141751537.
2. L-Glutamine => Carbamoyl phosphate. 2 ATP + L-Glutamine + HCO3- + H2O <=> 2 ADP + Orthophosphate + L-Glutamate + Carbamoyl phosphate (R00575, EC 6.3.5.5). Catalysed by carbamoyl-phosphate synthase / aspartate carbamoyltransferase / dihydroorotase: CAD (141741491).
3. Carbamoyl phosphate => L-Citrulline. Reaction R01398 (OTC), as in step 2 of module M00029.
4. L-Citrulline => N-(L-Arginino)succinate. Reaction R01954 (ASS1), as in step 3 of module M00029.
5. N-(L-Arginino)succinate => L-Arginine. Reaction R01086.
6. L-Arginine => CO2 + Ammonia. Reaction R13308.

[Further reactions]
* N-Acetylornithine => L-Ornithine. N-Acetylornithine + H2O <=> Acetate + L-Ornithine (R00669, EC 3.5.1.14). Catalysed by aminoacylase: ACY1 (141749352).
* L-Glutamate <=> Ammonia. L-Glutamate + NAD+ + H2O <=> 2-Oxoglutarate + Ammonia + NADH + H+ (R00243, EC 1.4.1.3). Catalysed by glutamate dehydrogenase (NAD(P)+): GLUD1 (141744314), 141749765.
* L-Glutamate <=> Ammonia. L-Glutamate + NADP+ + H2O <=> 2-Oxoglutarate + Ammonia + NADPH + H+ (R00248, EC 1.4.1.3). Catalysed by glutamate dehydrogenase (NAD(P)+): GLUD1, 141749765.
* L-Arginine <=> L-Citrulline. 2 L-Arginine + 4 Oxygen + 3 NADPH + 3 H+ <=> 2 Nitric oxide + 2 L-Citrulline + 3 NADP+ + 4 H2O (R00557, EC 1.14.13.39). Catalysed by nitric-oxide synthase, brain: NOS1 (141750615); nitric-oxide synthase, inducible: NOS2 (141746194).
* L-Glutamine => Ammonia. L-Glutamine + H2O <=> L-Glutamate + Ammonia (R00256, EC 3.5.1.2, 6.3.5.5). Catalysed by glutaminase: GLS (141746895); carbamoyl-phosphate synthase / aspartate carbamoyltransferase / dihydroorotase: CAD.
* 2-Oxoglutarate => L-Glutamate. L-Aspartate + 2-Oxoglutarate <=> Oxaloacetate + L-Glutamate (R00355, EC 2.6.1.1). Catalysed by aspartate aminotransferase, cytoplasmic: GOT1 (141745040); aspartate aminotransferase, mitochondrial: GOT2 (141741995).
